Organism: Flagellimonas oceani. Proteins placed by automatic annotation (unreviewed entries).

Sub-pathway: phosphatidylethanolamine from CDP-diacylglycerol
Step 2 of 2: phosphatidylserine decarboxylase (EC 4.1.1.65). Genes: psd (GVT53_01430, A0A6G7IYL1)
  a 1,2-diacyl-sn-glycero-3-phospho-L-serine + H(+) = a 1,2-diacyl-sn-glycero-3-phosphoethanolamine + CO2 [RHEA:20828]

Pathway: phosphatidylethanolamine biosynthesis (phospholipid metabolism) in Flagellimonas oceani.
